G2/M Transition

Organism: Rattus norvegicus
Source: Reactome R-RNO-69275; GO: G2/M transition of mitotic cell cycle (GO:0000086)

Inferred computationally, by protein orthology, from the curated human pathway; names of forms and residue numbers follow that pathway's proteins.

Evidence (PubMed): 18497029, 10740819, 9914175, 23223895

Parent pathway: Mitotic G2-G2/M phases
Child pathways:
- Polo-like kinase mediated events
- Regulation of PLK1 Activity at G2/M Transition
- Centrosome maturation
- AURKA Activation by TPX2
- Cyclin A/B1/B2 associated events during G2/M transition
- FBXL7 down-regulates AURKA during mitotic entry and in early mitosis
- Interaction between PHLDA1 and AURKA
- The role of GTSE1 in G2/M progression after G2 checkpoint

Genes (sub-pathways included) (162): A0A8I5ZNE7, A0A8I5ZZ18, A0A8I6A1X1, A0A8I6AIV4, A0A8J8YP33, Actr1a, Adrm1, Ajuba, Akap9, Alms1, Aurka, B2RYP8, B4F7C2, Bora, Btrc, Ccna1, Ccna2, Ccnb1, Ccnb2, Ccnb2-ps2, Ccnh, Ccp110, Cdc25a, Cdc25b, Cdc25c, Cdk1, Cdk11b, Cdk2, Cdk5rap2, Cdk7, Cep131, Cep135, Cep152, Cep164, Cep192, Cep250, Cep290, Cep41, Cep43, Cep57, Cep63, Cep70, Cep72, Cep76, Cep78, Cetn2, Ckap5, Clasp1, Cpap, Csnk1d, Csnk1e, Cul1, Dctn1, Dctn2, Dync1h1, Dync1i2, Dynll1, Fbxl7, Fbxw11, Fkbpl, Foxm1, Fzr1, Gtse1, Haus1, Haus4, Haus5, Haus6, Haus7, Haus8, Hjurp, Hsp90aa1, Hsp90ab1, Lcmt1, Mapre1, Mis18bp1, Mnat1, Mzt1, Mzt2, Nde1, Nedd1, Nek2l1, Ninl, Nme7, Obi1, Odf2, Ofd1, Optn, Pafah1b1, Pcm1, Pcnt, Phlda1, Pkmyt1, Plk1, Plk4, Ppme1, Ppp1cb, Ppp1r12a, Ppp1r12b, Ppp2ca, Ppp2cb, Ppp2r1a, Ppp2r1b, Ppp2r2a, Ppp2r3b, Prkaca, Prkar2b, Psma1, Psma2, Psma3, Psma4, Psma5, Psma6, Psma7, Psmb1, Psmb2, Psmb3, Psmb4, Psmb5, Psmb6, Psmb6l1, Psmb7, Psmc1, Psmc2, Psmc3, Psmc4, Psmc5, Psmd1, Psmd11, Psmd12, Psmd13, Psmd2, Psmd6, Psmd7, Psmd8, Q4V8E2, Rab8a, Rbx1, Rps27a, Sfi1, Sgo1, Skp1, Ssna1, Ticrr, Tp53, Tpx2, Tuba1a, Tuba4a, Tubb4b, Tubb5, Tubg1, Tubg2, Tubgcp3, Tubgcp4, Tubgcp5, Tubgcp6, Uba52, Ubb, Ubc, Wee1, Xpo1, Ywhae, Ywhag